Pathway: Ribosome - Vibrio neptunius
KEGG pathway vnp03010
Organism: Vibrio neptunius (Prokaryotes > Bacteria > other Gammaproteobacteria > Vibrio)
The steps and any description are KEGG's general ones. This genome's genes are matched to them by orthology.
Only part of this genome's gene assignments is listed here.
Class: Genetic Information Processing > Translation

[Genes]
rplA (KW548_00700): large subunit ribosomal protein L1 [K02863]
rplJ (KW548_00695): large subunit ribosomal protein L10 [K02864]
rplK (KW548_00705): large subunit ribosomal protein L11 [K02867]
rplM (KW548_04880): 50S ribosomal protein L13 [K02871]
rplN (KW548_03520): large subunit ribosomal protein L14 [K02874]
rplO (KW548_03565): large subunit ribosomal protein L15 [K02876]
rplP (KW548_03505): large subunit ribosomal protein L16 [K02878]
rplQ (KW548_03600): large subunit ribosomal protein L17 [K02879]
rplR (KW548_03550): large subunit ribosomal protein L18 [K02881]
rplB (KW548_03485): large subunit ribosomal protein L2 [K02886]
rplT (KW548_23065): large subunit ribosomal protein L20 [K02887]
rplU (KW548_04130): large subunit ribosomal protein L21 [K02888]
rplV (KW548_03495): large subunit ribosomal protein L22 [K02890]
rplW (KW548_03480): large subunit ribosomal protein L23 [K02892]
rplX (KW548_03525): large subunit ribosomal protein L24 [K02895]
rplY (KW548_09240): large subunit ribosomal protein L25 [K02897]
rpmA (KW548_04135): large subunit ribosomal protein L27 [K02899]
rpmB (KW548_01310): large subunit ribosomal protein L28 [K02902]
rplC (KW548_03470): large subunit ribosomal protein L3 [K02906]
rpmD (KW548_03560): large subunit ribosomal protein L30 [K02907]
rpmF (KW548_13705): large subunit ribosomal protein L32 [K02911]
rpmG (KW548_01305): large subunit ribosomal protein L33 [K02913]
rpmH (KW548_01975): large subunit ribosomal protein L34 [K02914]
rpmI (KW548_23060): large subunit ribosomal protein L35 [K02916]
ykgO (KW548_05555): large subunit ribosomal protein L36 [K02919]
rplD (KW548_03475): large subunit ribosomal protein L4 [K02926]
rplE (KW548_03530): large subunit ribosomal protein L5 [K02931]
rplL (KW548_00690): large subunit ribosomal protein L7/L12 [K02935]
rplI (KW548_00435): large subunit ribosomal protein L9 [K02939]
rpsA (KW548_13885): small subunit ribosomal protein S1 [K02945]
rpsK (KW548_03585): small subunit ribosomal protein S11 [K02948]
rpsL (KW548_00475): small subunit ribosomal protein S12 [K02950]
rpsM (KW548_03580): small subunit ribosomal protein S13 [K02952]
rpsN (KW548_03535): small subunit ribosomal protein S14 [K02954]
rpsO (KW548_15800): small subunit ribosomal protein S15 [K02956]
rpsP (KW548_04310): small subunit ribosomal protein S16 [K02959]
rpsQ (KW548_03515): small subunit ribosomal protein S17 [K02961]
rpsR (KW548_00440): small subunit ribosomal protein S18 [K02963]
rpsS (KW548_03490): small subunit ribosomal protein S19 [K02965]
rpsB (KW548_05385): small subunit ribosomal protein S2 [K02967]
rpsT (KW548_15680): small subunit ribosomal protein S20 [K02968]
rpsU (KW548_04220): small subunit ribosomal protein S21 [K02970]
rpsC (KW548_03500): small subunit ribosomal protein S3 [K02982]
rpsD (KW548_03590): small subunit ribosomal protein S4 [K02986]
rpsE (KW548_03555): small subunit ribosomal protein S5 [K02988]
rpsF (KW548_00445): small subunit ribosomal protein S6 [K02990]
rpsG (KW548_00470): small subunit ribosomal protein S7 [K02992]
rpsH (KW548_03540): small subunit ribosomal protein S8 [K02994]
rpsI (KW548_04885): small subunit ribosomal protein S9 [K02996]
